Fatty Acid Oxidation (SMP0373152)

Organism: Escherichia coli (strain SMS-3-5 / SECEC)
Category: Metabolite Pathway / Metabolic
Propagated by homology from SMP0000781

Description
Fatty acid oxidation is also known as beta-oxidation. The fatty acid oxidation pathway converts fatty acids into acetyl-CoA under both anaerobic and aerobic conditions. Enzymes in this pathway can process short and long chain fatty acids, both starting the conversion of acyl-CoA to enoyl-CoA. The pathway continues in a cycle, each turn removing two carbon atoms from the input acyl-CoA to produce acetyl-CoA and NADH. Fatty acids are an important source of energy because they can be reduced due to their anhydrous properties. In addition, fatty acid oxidation yields more energy when compared to carbohydrates.

Proteins
Carnitinyl-CoA dehydratase; Acetyl-CoA acetyltransferase; Fatty acid oxidation complex subunit alpha; Short-chain-fatty-acid--CoA ligase

Genes in the diagram
caiD, atoB, fadB, fadJ

Compounds and other labels in the diagram
(3S)-3-hydroxyacyl-CoA ; a 2,3,4- saturated fatty acid; a 2,3,4-saturated fatty acyl CoA ; a 3-oxoacyl-CoA ; Acetyl-CoA; Adenosine monophosphate; Adenosine triphosphate; an oxidized electron-transfer flavoprotein ; a trans-2-enoyl-CoA ; Coenzyme A; enterobactin; Hydrogen Ion; NAD; NADH; Pyrophosphate; Reduced electron-transfer flavoprotein; Water